# Styrene degradation - Corynebacterium crudilactis
KEGG pathway ccjz00643
Organism: Corynebacterium crudilactis (Prokaryotes > Bacteria > Actinomycetota > Corynebacterium)
The steps and any description are KEGG's general ones. This genome's genes are matched to them by orthology.
Class: Metabolism > Xenobiotics biodegradation and metabolism

[Reactions]
- Homogentisate => 4-Maleylacetoacetate. Homogentisate + Oxygen <=> 4-Maleylacetoacetate (R02519, EC 1.13.11.5). Catalysed by homogentisate 1,2-dioxygenase: ccrud_00470.
- 4-Fumarylacetoacetate => Fumarate + Acetoacetate. Acetoacetate + Fumarate <=> 4-Fumarylacetoacetate + H2O (R01364, EC 3.7.1.2). Catalysed by fumarylacetoacetase: ccrud_00480.
- Acrylamide => Acrylic acid. Acrylic acid + Ammonia <=> Acrylamide + H2O (R05551, EC 3.5.1.4). Catalysed by amidase: ccrud_06390.
- 3-Vinylcatechol => 2-Hydroxy-6-oxoocta-2,4,7-trienoate. 3-Vinylcatechol + Oxygen <=> 2-Hydroxy-6-oxoocta-2,4,7-trienoate (R05404, EC 1.13.11.2). Catalysed by catechol 2,3-dioxygenase: ccrud_09125.
- 2-Phenylacetamide => Phenylacetic acid. 2-Phenylacetamide + H2O <=> Phenylacetic acid + Ammonia (R02540, EC 3.5.1.4). Catalysed by amidase: ccrud_06390.
